Organism: Drosophila ananassae. Proteins placed by automatic annotation (unreviewed entries).

Member: carnitine O-palmitoyltransferase (EC 2.3.1.21). Genes: Dana\GF11106 (GF11106, B3MI43)
  (R)-carnitine + hexadecanoyl-CoA = O-hexadecanoyl-(R)-carnitine + CoA [RHEA:12661]
Member: carnitine O-palmitoyltransferase (EC 2.3.1.21). Genes: Dana\GF11106 (GF11106, A0A0N8P0I7)
  (R)-carnitine + hexadecanoyl-CoA = O-hexadecanoyl-(R)-carnitine + CoA [RHEA:12661]
  4,8-dimethylnonanoyl-CoA + (R)-carnitine = O-4,8-dimethylnonanoyl-(R)-carnitine + CoA [RHEA:44860]
Member: enoyl-CoA hydratase (EC 4.2.1.17); 3-hydroxyacyl-CoA dehydrogenase (EC 1.1.1.35); long-chain-3-hydroxyacyl-CoA dehydrogenase (EC 1.1.1.211). Genes: Dana\GF21951 (GF21951, B3MUW0)
  a (3S)-3-hydroxyacyl-CoA = a (2E)-enoyl-CoA + H2O [RHEA:16105]
  a (3S)-3-hydroxyacyl-CoA + NAD(+) = a 3-oxoacyl-CoA + NADH + H(+) [RHEA:22432]
  a 4-saturated-(3S)-3-hydroxyacyl-CoA = a (3E)-enoyl-CoA + H2O [RHEA:20724]
  (3S)-hydroxyhexadecanoyl-CoA + NAD(+) = 3-oxohexadecanoyl-CoA + NADH + H(+) [RHEA:31159]
  (3S)-hydroxydecanoyl-CoA + NAD(+) = 3-oxodecanoyl-CoA + NADH + H(+) [RHEA:31187]
  (3S)-hydroxyhexadecanoyl-CoA = (2E)-hexadecenoyl-CoA + H2O [RHEA:31163]
  (3S)-hydroxyoctanoyl-CoA + NAD(+) = 3-oxooctanoyl-CoA + NADH + H(+) [RHEA:31195]
  (3S)-3-hydroxydodecanoyl-CoA = (2E)-dodecenoyl-CoA + H2O [RHEA:31075]
  (3S)-hydroxyoctanoyl-CoA = (2E)-octenoyl-CoA + H2O [RHEA:31199]
  (3S)-3-hydroxydodecanoyl-CoA + NAD(+) = 3-oxododecanoyl-CoA + NADH + H(+) [RHEA:31179]
  (3S)-hydroxytetradecanoyl-CoA + NAD(+) = 3-oxotetradecanoyl-CoA + NADH + H(+) [RHEA:31167]
  1'-[1,2-di-(9Z,12Z-octadecadienoyl)-sn-glycero-3-phospho]-3'-[1-(9Z,12Z-octadecadienoyl)-sn-glycero-3-phospho]-glycerol + (9Z)-octadecenoyl-CoA = 1'-[1,2-di-(9Z,12Z-octadecadienoyl)-sn-glycero-3-phospho]-3'-[1-(9Z,12Z-octadecadienoyl)-2-(9Z-octadecenoyl)-sn-glycero-3-phospho]-glycerol + CoA [RHEA:43676]
  1'-[1,2-di-(9Z,12Z-octadecadienoyl)-sn-glycero-3-phospho]-3'-[1-(9Z,12Z-octadecadienoyl)-sn-glycero-3-phospho]-glycerol + (9Z,12Z)-octadecadienoyl-CoA = 1',3'-bis-[1,2-di-(9Z,12Z-octadecadienoyl)-sn-glycero-3-phospho]-glycerol + CoA [RHEA:43672]
  a long-chain (3S)-3-hydroxy fatty acyl-CoA + NAD(+) = a long-chain 3-oxo-fatty acyl-CoA + NADH + H(+) [RHEA:52656]
  1'-[1,2-di-(9Z,12Z-octadecadienoyl)-sn-glycero-3-phospho]-3'-[1-(9Z,12Z-octadecadienoyl)-sn-glycero-3-phospho]-glycerol + hexadecanoyl-CoA = 1'-[1,2-di-(9Z,12Z-octadecadienoyl)-sn-glycero-3-phospho]-3'-[1-(9Z,12Z-octadecadienoyl)-2-hexadecanoyl-sn-glycero-3-phospho]-glycerol + CoA [RHEA:43680]
Member. Genes: Dana\GF24256 (GF24256, B3M7G2)
  4,8-dimethylnonanoyl-CoA + (R)-carnitine = O-4,8-dimethylnonanoyl-(R)-carnitine + CoA [RHEA:44860]
Member. Genes: Dana\GF20237 (GF20237, B3MQI8)
  (3E,5Z)-octadienoyl-CoA = (2E,4E)-octadienoyl-CoA [RHEA:45244]
  (3E,5Z,8Z,11Z,14Z)-eicosapentaenoyl-CoA = (2E,4E,8Z,11Z,14Z)-eicosapentaenoyl-CoA [RHEA:45224]
Other members. Genes: Dana\GF19024 (GF19024, B3N0U9)

Pathway: fatty acid beta-oxidation (lipid metabolism) in Drosophila ananassae.
